A KEGG organism pathway
Organism: Sporomusa acidovorans (Prokaryotes > Bacteria > other Bacillota > Sporomusa)
The steps and any description are KEGG's general ones. This genome's genes are matched to them by orthology.
Only part of this genome's gene assignments is listed here.

Reaction sequence 1 (genes listed for only part of it)
1. Acetyl-[acyl-carrier protein] + Malonyl-[acyl-carrier protein] => Acetoacetyl-[acp]. Acetyl-[acyl-carrier protein] + Malonyl-[acyl-carrier protein] <=> Acetoacetyl-[acp] + CO2 + Acyl-carrier protein (R04355, EC 2.3.1.179). Catalysed by 3-oxoacyl-[acyl-carrier-protein] synthase II: fabF_1 (SPACI_025640), fabF_2 (SPACI_035280).
2. Acetoacetyl-[acp] <=> (3R)-3-Hydroxybutanoyl-[acyl-carrier protein]. (3R)-3-Hydroxybutanoyl-[acyl-carrier protein] + NADP+ <=> Acetoacetyl-[acp] + NADPH + H+ (R04533, EC 1.1.1.100). Catalysed by 3-oxoacyl-[acyl-carrier protein] reductase: fabG (SPACI_025610).
3. (3R)-3-Hydroxybutanoyl-[acyl-carrier protein] <=> But-2-enoyl-[acyl-carrier protein]. (3R)-3-Hydroxybutanoyl-[acyl-carrier protein] <=> But-2-enoyl-[acyl-carrier protein] + H2O (R04428, EC 4.2.1.59). Catalysed by 3-hydroxyacyl-[acyl-carrier-protein] dehydratase: fabZ (SPACI_043100).
4. But-2-enoyl-[acyl-carrier protein] <=> Butyryl-[acp]. Reaction R04429 or R04430.
5. Butyryl-[acp] + Malonyl-[acyl-carrier protein] => 3-Oxohexanoyl-[acp]. Butyryl-[acp] + Malonyl-[acyl-carrier protein] <=> 3-Oxohexanoyl-[acp] + CO2 + Acyl-carrier protein (R04952, EC 2.3.1.179). Catalysed by 3-oxoacyl-[acyl-carrier-protein] synthase II: fabF_1, fabF_2.
6. 3-Oxohexanoyl-[acp] <=> (3R)-3-Hydroxyhexanoyl-[acyl-carrier protein]. (3R)-3-Hydroxyhexanoyl-[acyl-carrier protein] + NADP+ <=> 3-Oxohexanoyl-[acp] + NADPH + H+ (R04953, EC 1.1.1.100). Catalysed by 3-oxoacyl-[acyl-carrier protein] reductase: fabG.
7. (3R)-3-Hydroxyhexanoyl-[acyl-carrier protein] <=> trans-Hex-2-enoyl-[acp]. (3R)-3-Hydroxyhexanoyl-[acyl-carrier protein] <=> trans-Hex-2-enoyl-[acp] + H2O (R04954, EC 4.2.1.59). Catalysed by 3-hydroxyacyl-[acyl-carrier-protein] dehydratase: fabZ.
8. trans-Hex-2-enoyl-[acp] <=> Hexanoyl-[acp]. Reaction R04955 or R04956.
9. Hexanoyl-[acp] + Malonyl-[acyl-carrier protein] => 3-Oxooctanoyl-[acp]. Hexanoyl-[acp] + Malonyl-[acyl-carrier protein] <=> 3-Oxooctanoyl-[acp] + CO2 + Acyl-carrier protein (R04957, EC 2.3.1.179). Catalysed by 3-oxoacyl-[acyl-carrier-protein] synthase II: fabF_1, fabF_2.
10. 3-Oxooctanoyl-[acp] <=> (3R)-3-Hydroxyoctanoyl-[acyl-carrier protein]. (3R)-3-Hydroxyoctanoyl-[acyl-carrier protein] + NADP+ <=> 3-Oxooctanoyl-[acp] + NADPH + H+ (R04536, EC 1.1.1.100). Catalysed by 3-oxoacyl-[acyl-carrier protein] reductase: fabG.
11. (3R)-3-Hydroxyoctanoyl-[acyl-carrier protein] <=> trans-Oct-2-enoyl-[acp]. (3R)-3-Hydroxyoctanoyl-[acyl-carrier protein] <=> trans-Oct-2-enoyl-[acp] + H2O (R04537, EC 4.2.1.59). Catalysed by 3-hydroxyacyl-[acyl-carrier-protein] dehydratase: fabZ.
12. trans-Oct-2-enoyl-[acp] <=> Octanoyl-[acp]. Reaction R04958 or R04959.
13. Octanoyl-[acp] + Malonyl-[acyl-carrier protein] => 3-Oxodecanoyl-[acp]. Octanoyl-[acp] + Malonyl-[acyl-carrier protein] <=> 3-Oxodecanoyl-[acp] + CO2 + Acyl-carrier protein (R04960, EC 2.3.1.179). Catalysed by 3-oxoacyl-[acyl-carrier-protein] synthase II: fabF_1, fabF_2.
14. 3-Oxodecanoyl-[acp] <=> (3R)-3-Hydroxydecanoyl-[acyl-carrier protein]. (3R)-3-Hydroxydecanoyl-[acyl-carrier protein] + NADP+ <=> 3-Oxodecanoyl-[acp] + NADPH (R04534, EC 1.1.1.100). Catalysed by 3-oxoacyl-[acyl-carrier protein] reductase: fabG.
15. (3R)-3-Hydroxydecanoyl-[acyl-carrier protein] <=> trans-Dec-2-enoyl-[acp]. (3R)-3-Hydroxydecanoyl-[acyl-carrier protein] <=> trans-Dec-2-enoyl-[acp] + H2O (R04535, EC 4.2.1.59). Catalysed by 3-hydroxyacyl-[acyl-carrier-protein] dehydratase: fabZ.
16. trans-Dec-2-enoyl-[acp] <=> Decanoyl-[acp]. Reaction R04961 or R04962.
17. Decanoyl-[acp] + Malonyl-[acyl-carrier protein] => 3-Oxododecanoyl-[acp]. Decanoyl-[acp] + Malonyl-[acyl-carrier protein] <=> 3-Oxododecanoyl-[acp] + CO2 + Acyl-carrier protein (R04963, EC 2.3.1.179). Catalysed by 3-oxoacyl-[acyl-carrier-protein] synthase II: fabF_1, fabF_2.
18. 3-Oxododecanoyl-[acp] <=> (3R)-3-Hydroxydodecanoyl-[acyl-carrier protein]. (3R)-3-Hydroxydodecanoyl-[acyl-carrier protein] + NADP+ <=> 3-Oxododecanoyl-[acp] + NADPH + H+ (R04964, EC 1.1.1.100). Catalysed by 3-oxoacyl-[acyl-carrier protein] reductase: fabG.
19. (3R)-3-Hydroxydodecanoyl-[acyl-carrier protein] <=> trans-Dodec-2-enoyl-[acp]. (3R)-3-Hydroxydodecanoyl-[acyl-carrier protein] <=> trans-Dodec-2-enoyl-[acp] + H2O (R04965, EC 4.2.1.59). Catalysed by 3-hydroxyacyl-[acyl-carrier-protein] dehydratase: fabZ.
20. trans-Dodec-2-enoyl-[acp] <=> Dodecanoyl-[acyl-carrier protein]. Reaction R04724 or R04725.
21. Dodecanoyl-[acyl-carrier protein] + Malonyl-[acyl-carrier protein] => 3-Oxotetradecanoyl-[acp]. Dodecanoyl-[acyl-carrier protein] + Malonyl-[acyl-carrier protein] <=> 3-Oxotetradecanoyl-[acp] + CO2 + Acyl-carrier protein (R04726, EC 2.3.1.179). Catalysed by 3-oxoacyl-[acyl-carrier-protein] synthase II: fabF_1, fabF_2.
22. 3-Oxotetradecanoyl-[acp] <=> (3R)-3-Hydroxytetradecanoyl-[acyl-carrier protein]. (3R)-3-Hydroxytetradecanoyl-[acyl-carrier protein] + NADP+ <=> 3-Oxotetradecanoyl-[acp] + NADPH + H+ (R04566, EC 1.1.1.100). Catalysed by 3-oxoacyl-[acyl-carrier protein] reductase: fabG.
23. (3R)-3-Hydroxytetradecanoyl-[acyl-carrier protein] <=> trans-Tetradec-2-enoyl-[acp]. (3R)-3-Hydroxytetradecanoyl-[acyl-carrier protein] <=> trans-Tetradec-2-enoyl-[acp] + H2O (R04568, EC 4.2.1.59). Catalysed by 3-hydroxyacyl-[acyl-carrier-protein] dehydratase: fabZ.
24. trans-Tetradec-2-enoyl-[acp] <=> Tetradecanoyl-[acp]. Reaction R04966 or R04967.
25. Tetradecanoyl-[acp] + Malonyl-[acyl-carrier protein] => 3-Oxohexadecanoyl-[acp]. Tetradecanoyl-[acp] + Malonyl-[acyl-carrier protein] <=> 3-Oxohexadecanoyl-[acp] + CO2 + Acyl-carrier protein (R04968, EC 2.3.1.179). Catalysed by 3-oxoacyl-[acyl-carrier-protein] synthase II: fabF_1, fabF_2.
26. 3-Oxohexadecanoyl-[acp] <=> (3R)-3-Hydroxypalmitoyl-[acyl-carrier protein]. (3R)-3-Hydroxypalmitoyl-[acyl-carrier protein] + NADP+ <=> 3-Oxohexadecanoyl-[acp] + NADPH + H+ (R04543, EC 1.1.1.100). Catalysed by 3-oxoacyl-[acyl-carrier protein] reductase: fabG.
27. (3R)-3-Hydroxypalmitoyl-[acyl-carrier protein] <=> trans-Hexadec-2-enoyl-[acp]. (3R)-3-Hydroxypalmitoyl-[acyl-carrier protein] <=> trans-Hexadec-2-enoyl-[acp] + H2O (R04544, EC 4.2.1.59). Catalysed by 3-hydroxyacyl-[acyl-carrier-protein] dehydratase: fabZ.
28. trans-Hexadec-2-enoyl-[acp] <=> Hexadecanoyl-[acp]. Reaction R04969 or R04970.

Reaction sequence 2 (genes listed for only part of it)
1. Acetyl-CoA <=> Malonyl-CoA. ATP + Acetyl-CoA + HCO3- <=> ADP + Orthophosphate + Malonyl-CoA (R00742, EC 6.4.1.2). Catalysed by acetyl-CoA carboxylase, biotin carboxylase subunit: accC_1 (SPACI_048950), accC_2 (SPACI_049170); acetyl-CoA carboxylase biotin carboxyl carrier protein: accB (SPACI_048960).
2. Malonyl-CoA => Malonyl-[acyl-carrier protein]. Malonyl-CoA + Acyl-carrier protein <=> CoA + Malonyl-[acyl-carrier protein] (R01626, EC 2.3.1.39). Catalysed by [acyl-carrier-protein] S-malonyltransferase: fabD (SPACI_025600).
3. From the substrate of step 1: Acetyl-CoA => Acetyl-[acyl-carrier protein]. Reaction R01624.
4. Acetyl-[acyl-carrier protein] + Malonyl-[acyl-carrier protein] => Acetoacetyl-[acp]. Reaction R04355 (fabF_1, fabF_2), as in step 1 of reaction sequence 1.
Alternative to steps 3-4: Acetyl-CoA + Malonyl-[acyl-carrier protein] => Acetoacetyl-[acp]. Acetyl-CoA + Malonyl-[acyl-carrier protein] <=> Acetoacetyl-[acp] + CoA + CO2 (R10707, EC 2.3.1.180). Catalysed by 3-oxoacyl-[acyl-carrier-protein] synthase III: fabHA_1 (SPACI_000100), fabH_1 (SPACI_008170), fabHA_2 (SPACI_025580), fabHA_3 (SPACI_041630), fabH_2 (SPACI_041810), fabH_3 (SPACI_051600).

Further reactions
Hexadecanoic acid => Palmitoyl-CoA. ATP + Hexadecanoic acid + CoA <=> AMP + Palmitoyl-CoA + Diphosphate (R01280, EC 6.2.1.3). Catalysed by long-chain-fatty-acid---CoA ligase: SPACI_014900, lcfB_1 (SPACI_015750), lcfB_2 (SPACI_023640), lcfB_3 (SPACI_025380).
Acyl-[acyl-carrier protein] + Malonyl-[acyl-carrier protein] => 3-Oxoacyl-[acyl-carrier protein]. Acyl-[acyl-carrier protein] + Malonyl-[acyl-carrier protein] <=> 3-Oxoacyl-[acyl-carrier protein] + CO2 + Acyl-carrier protein (R02768, EC 2.3.1.179). Catalysed by 3-oxoacyl-[acyl-carrier-protein] synthase II: fabF_1, fabF_2.
3-Oxoacyl-[acyl-carrier protein] <=> (3R)-3-Hydroxyacyl-[acyl-carrier protein]. (3R)-3-Hydroxyacyl-[acyl-carrier protein] + NADP+ <=> 3-Oxoacyl-[acyl-carrier protein] + NADPH + H+ (R02767, EC 1.1.1.100). Catalysed by 3-oxoacyl-[acyl-carrier protein] reductase: fabG.
(3R)-3-Hydroxyacyl-[acyl-carrier protein] <=> trans-2,3-Dehydroacyl-[acyl-carrier protein]. (3R)-3-Hydroxyacyl-[acyl-carrier protein] <=> trans-2,3-Dehydroacyl-[acyl-carrier protein] + H2O (R10208, EC 4.2.1.59). Catalysed by 3-hydroxyacyl-[acyl-carrier-protein] dehydratase: fabZ.
Hexadecanoyl-[acp] + Malonyl-[acyl-carrier protein] => 3-Oxostearoyl-[acp]. Hexadecanoyl-[acp] + Malonyl-[acyl-carrier protein] <=> 3-Oxostearoyl-[acp] + Acyl-carrier protein + CO2 (R07762, EC 2.3.1.179). Catalysed by 3-oxoacyl-[acyl-carrier-protein] synthase II: fabF_1, fabF_2.
3-Oxostearoyl-[acp] <=> (3R)-3-Hydroxyoctadecanoyl-[acyl-carrier protein]. 3-Oxostearoyl-[acp] + NADPH + H+ <=> (3R)-3-Hydroxyoctadecanoyl-[acyl-carrier protein] + NADP+ (R07763, EC 1.1.1.100). Catalysed by 3-oxoacyl-[acyl-carrier protein] reductase: fabG.
(3R)-3-Hydroxyoctadecanoyl-[acyl-carrier protein] <=> (2E)-Octadecenoyl-[acp]. (3R)-3-Hydroxyoctadecanoyl-[acyl-carrier protein] <=> (2E)-Octadecenoyl-[acp] + H2O (R07764, EC 2.3.1.-, 4.2.1.-). Catalysed by 3-hydroxyacyl-[acyl-carrier-protein] dehydratase: fabZ.
Long-chain fatty acid => Long-chain acyl-CoA. ATP + Long-chain fatty acid + CoA <=> AMP + Diphosphate + Long-chain acyl-CoA (R00390, EC 6.2.1.3). Catalysed by long-chain-fatty-acid---CoA ligase: SPACI_014900, lcfB_1, lcfB_2, lcfB_3.

The pathway described above: Fatty acid biosynthesis - Sporomusa acidovorans
KEGG pathway sacv00061
Class: Metabolism > Lipid metabolism

Modules complete in this genome
beta-Oxidation, acyl-CoA synthesis (M00086)
Fatty acid biosynthesis, elongation (M00083)
